Nucleotide metabolism > pyrimidines > ribonucleotide anabolism
Ostreococcus lucimarinus, MapMan bin assignment (Mercator4 X4, Ensembl Plants 39)

Identifier: 6.2.1
Parent bin: Nucleotide metabolism > pyrimidines
Child terms with annotated genes: Nucleotide metabolism > pyrimidines > ribonucleotide anabolism > carbamoyl phosphate synthetase dimer (2); Nucleotide metabolism > pyrimidines > ribonucleotide anabolism > aspartate transcarbamoylase (1); Nucleotide metabolism > pyrimidines > ribonucleotide anabolism > dihydroorotase (2); Nucleotide metabolism > pyrimidines > ribonucleotide anabolism > dihydroorotate dehydrogenase (1); Nucleotide metabolism > pyrimidines > ribonucleotide anabolism > UMP synthase (1); Nucleotide metabolism > pyrimidines > ribonucleotide anabolism > CTP synthetase (1)

Nucleotide metabolism > pyrimidines > ribonucleotide anabolism > carbamoyl phosphate synthetase dimer (2):
PYR1S PYR1L

Nucleotide metabolism > pyrimidines > ribonucleotide anabolism > aspartate transcarbamoylase (1):
- PYR2 (aspartate carbamoyltransferase)

Nucleotide metabolism > pyrimidines > ribonucleotide anabolism > dihydroorotase (2):
- OSTLU_27192 (predicted protein)
- PYR3 (Dihydroorotase, mitochondrial precursor)

Nucleotide metabolism > pyrimidines > ribonucleotide anabolism > dihydroorotate dehydrogenase (1):
PYR4

Nucleotide metabolism > pyrimidines > ribonucleotide anabolism > UMP synthase (1):
PYR5

Nucleotide metabolism > pyrimidines > ribonucleotide anabolism > CTP synthetase (1):
PYR6
